Organism: Pan troglodytes

Ligands in cell-cell communication lists:
- ADAM17: listed by ConnectomeDB2025; inferred from the human pair; PMID 23888051
- ADAM2: listed by ConnectomeDB2025; inferred from the human pair; PMID 10518536, 9889149
- ADAM9: listed by ConnectomeDB2025; inferred from the human pair; PMID 10825303, 15361064
- CCN3: listed by ConnectomeDB2025; inferred from the human pair; PMID 12695522
- IGF1: listed by ConnectomeDB2025; inferred from the human pair; PMID 22351760
- IGF2: listed by ConnectomeDB2025; inferred from the human pair; PMID 28873464
- LAMA1: listed by ConnectomeDB2025; inferred from the human pair; PMID 12123670, 7699012
- LAMA3: listed by ConnectomeDB2025; inferred from the human pair; PMID 12123670, 16413178
- LAMA4: listed by ConnectomeDB2025; inferred from the human pair; PMID 10585296, 12454288
- LAMA5: listed by ConnectomeDB2025; inferred from the human pair; PMID 10194432, 16413178
- LAMB1: listed by ConnectomeDB2025; inferred from the human pair; PMID 10585296, 7699012
- LAMB2: listed by ConnectomeDB2025; inferred from the human pair; PMID 16413178, 7721947
- LAMB3: listed by ConnectomeDB2025; inferred from the human pair; PMID 12123670, 16413178
- LAMC1: listed by ConnectomeDB2025; inferred from the human pair; PMID 10585296, 16413178, 7699012
- LAMC2: listed by ConnectomeDB2025; inferred from the human pair; PMID 16413178
- LGALS8: listed by ConnectomeDB2025; inferred from the human pair; PMID 10852818
- MDK: listed by ConnectomeDB2025; inferred from the human pair; PMID 15466886
- NRG1: listed by ConnectomeDB2025; inferred from the human pair; PMID 20682778
- NTN4: listed by ConnectomeDB2025; inferred from the human pair; PMID 21799154
- PLAUR (Urokinase plasminogen activator surface receptor): listed by ConnectomeDB2025; inferred from the human pair; PMID 11053440
- THBS1: listed by ConnectomeDB2025; inferred from the human pair; PMID 12909644, 40083708
- THBS2: listed by ConnectomeDB2025; inferred from the human pair; PMID 12909644

Receptor: ITGA6